One subsystem of EMBL GEMs Paraburkholderia phymatum STM815, a genome-scale metabolic model of Paraburkholderia phymatum STM815: 4 reactions and 6 genes.
The model file names no subsystems; reactions are grouped by the subsystem or pathway that their identifiers have in BiGG, VMH, KEGG or MetaCyc, so a group may be only a fragment of its pathway.

- NAD+ + R R 2 3 Butanediol <=> H+ + NADH + R Acetoin in the cytosol. R R  butanediol dehydrogenase (EC 1.1.1.4), encoded by WP_012399920.1.
- NAD+ + R Acetoin => H+ + NADH + Diacetyl in the cytosol. Acetoin dehydrogenase (EC 1.1.1.303), encoded by WP_012399906.1.
- NADP+ + R Acetoin => H+ + NADPH + Diacetyl in the cytosol. Acetoin dehydrogenase, encoded by WP_012399906.1.
- CO2 + H2O <=> H+ + Bicarbonate in the cytosol. HCO3 equilibration reaction (EC 4.2.1.1), encoded by WP_012399601.1 or WP_012402972.1 or WP_012403090.1 or WP_012405382.1 (can also be spontaneous).

Genes: WP_012399906.1, WP_012399920.1, WP_012399601.1, WP_012402972.1, WP_012403090.1, WP_012405382.1

Subsystem: Butanoate metabolism